Sphingolipid metabolism - Spirosoma rhododendri
KEGG pathway srho00600
Organism: Spirosoma rhododendri (Prokaryotes > Bacteria > Bacteroidota > Spirosoma)
Projected from a reference pathway through KEGG orthologs, so not all of it need apply to this organism.
Class: Metabolism > Lipid metabolism

## Reactions
  Dihydroceramide => N-Acylsphingosine. Dihydroceramide + 2 Ferrocytochrome b5 + Oxygen + 2 H+ <=> N-Acylsphingosine + 2 Ferricytochrome b5 + 2 H2O (R06519, EC 1.14.19.17). Catalysed by sphingolipid 4-desaturase/C4-monooxygenase: HH216_07800.
  Digalactosylceramide => Galactosylceramide. Digalactosylceramide + H2O <=> Galactosylceramide + D-Galactose (R04019, EC 3.2.1.22). Catalysed by alpha-galactosidase: HH216_03975.
  Lactosylceramide => Glucosylceramide. Lactosylceramide + H2O <=> Glucosylceramide + D-Galactose (R03355, EC 3.2.1.23). Catalysed by beta-galactosidase: HH216_24760.
  Gangliotriaosylceramide-II3 sulfate => Lactosylceramide sulfate. Gangliotriaosylceramide-II3 sulfate + H2O <=> Lactosylceramide sulfate + N-Acetyl-D-galactosamine (R12963, EC 3.2.1.52). Catalysed by hexosaminidase: HH216_09915, HH216_16475, HH216_18385, HH216_19735.
  Globoside => alpha-D-Galactosyl-(1->4)-beta-D-galactosyl-(1->4)-beta-D-glucosyl-(1<->1)-ceramide. alpha-D-Galactosyl-(1->4)-beta-D-galactosyl-(1->4)-beta-D-glucosyl-(1<->1)-ceramide + N-Acetyl-D-galactosamine <=> Globoside + H2O (R04184, EC 3.2.1.52). Catalysed by hexosaminidase: HH216_09915, HH216_16475, HH216_18385, HH216_19735.
  alpha-D-Galactosyl-(1->4)-beta-D-galactosyl-(1->4)-beta-D-glucosyl-(1<->1)-ceramide => Lactosylceramide. alpha-D-Galactosyl-(1->4)-beta-D-galactosyl-(1->4)-beta-D-glucosyl-(1<->1)-ceramide + H2O <=> D-Galactose + Lactosylceramide (R03618, EC 3.2.1.22). Catalysed by alpha-galactosidase: HH216_03975.
  N-Acetyl-D-galactosaminyl-(N-acetylneuraminyl)-D-galactosyl-D-glucosylceramide => GM3. N-Acetyl-D-galactosaminyl-(N-acetylneuraminyl)-D-galactosyl-D-glucosylceramide + H2O <=> GM3 + N-Acetyl-D-galactosamine (R04586, EC 3.2.1.52). Catalysed by hexosaminidase: HH216_09915, HH216_16475, HH216_18385, HH216_19735.
  GA2 => Lactosylceramide. GA2 + H2O <=> Lactosylceramide + N-Acetyl-D-galactosamine (R03492, EC 3.2.1.52). Catalysed by hexosaminidase: HH216_09915, HH216_16475, HH216_18385, HH216_19735.
